AGORA2 Lactobacillus algidus DSM 15638: Galactose metabolism
Organism: Lactobacillus algidus DSM 15638
5 reactions and 9 genes.
Reactions are grouped by the subsystem they have in other AGORA2 strains.

- D-Glucose 1-phosphate + H+ + UTP <-> Diphosphate + UDPglucose in the cytoplasm. UTP-Glucose-1-Phosphate Uridylyltransferase (EC 2.7.7.9), encoded by FC66_RS05525 or FC66_RS01920.
- UDPglucose <-> UDP-D-galactose(2-) in the cytoplasm. UDPglucose 4-Epimerase (EC 5.1.3.2), encoded by FC66_RS05495 or FC66_RS04875 or FC66_RS05480.
- D-galactopyranose 1-phosphate + H+ + UTP <-> Diphosphate + UDP-D-galactose(2-) in the cytoplasm. Galactose-1-Phosphate Uridylyltransferase (EC 2.7.7.10, 2.7.7.64), encoded by FC66_RS05225.
- H2O + Lactose -> D-Galactose + D-glucose in the cytoplasm. b-galactosidase (EC 3.2.1.23), encoded by FC66_RS06625 or FC66_RS06620.
- ATP + D-Galactose -> ADP + D-galactopyranose 1-phosphate + H+ in the cytoplasm. Galactokinase (EC 2.7.1.6), encoded by FC66_RS05220.

Genes: FC66_RS05220, FC66_RS05225, FC66_RS05525, FC66_RS01920, FC66_RS06625, FC66_RS06620, FC66_RS05495, FC66_RS04875, FC66_RS05480